lipid metabolism > glycolipid synthesis > UDP-sulfoquinovose synthase
Physcomitrium patens, MapMan bin assignment (MapMan 3, cosmoss V1.6)

Identifier: 11.10.3
Parent bin: lipid metabolism > glycolipid synthesis

Genes assigned to this bin (1):
- Pp1s58_251V6.1
